One subsystem of Gut microbiome atlas model msp_0638, a genome-scale metabolic model of Enteroscipio rubneri (metagenomic species pangenome msp_0638): 13 reactions.
The model file names no subsystems; reactions are grouped by the subsystem or pathway that their identifiers have in BiGG, VMH, KEGG or MetaCyc, so a group may be only a fragment of its pathway.

reaction | equation | compartment | EC | gene rule | PMID
ATP:D-ribose 5-phosphotransferase | ATP + D-Ribose → ADP + ribose-5-phosphate | cytosol | 2.7.1.15 | - | -
ATP:D-ribose-5-phosphate pyrophosphotransferase | ATP + ribose-5-phosphate → AMP + PRPP | cytosol | 2.7.6.1 | - | -
D-Ribose-5-phosphate ketol-isomerase | ribose-5-phosphate ⇌ D-Ribulose5-phosphate | cytosol | 5.3.1.6 | - | -
D-Ribulose-5-phosphate 3-epimerase | D-Ribulose5-phosphate ⇌ D-Xylulose5-phosphate | cytosol | 5.1.3.1 | - | -
D-arabino-3-Hexulose 6-phosphate formaldehyde-lyase | Formaldehyde + D-Ribulose5-phosphate → D-arabino-6-Phospho-hex-3-ulose | cytosol | 4.1.2.- | - | -
D-Ribose 1,5-phosphomutase | Ribose 1-phosphate ⇌ ribose-5-phosphate | cytosol | 5.4.2.2, 5.4.2.7 | - | -
beta-D-Glucose:NAD+ 1-oxoreductase | NAD + beta-D-Glucose ⇌ NADH + H+ + Gluconolactone | cytosol | 1.1.1.47 | - | -
beta-D-Glucose:NADP+ 1-oxoreductase | NADP + beta-D-Glucose ⇌ NADPH + H+ + Gluconolactone | cytosol | 1.1.1.47 | - | -
Sedoheptulose-7-phosphate:D-glyceraldehyde-3-phosphate | Glyceraldehyde3-phosphate + Sedoheptulose7-phosphate → ribose-5-phosphate + D-Xylulose5-phosphate | cytosol | 2.2.1.1 | - | -
Sedoheptulose-7-phosphate:D-glyceraldehyde-3-phosphate | Glyceraldehyde3-phosphate + Sedoheptulose7-phosphate ⇌ D-fructose-6-phosphate + D-Erythrose4-phosphate | cytosol | 2.2.1.2 | - | -
2-Deoxy-D-ribose 1-phosphate 1,5-phosphomutase | deoxyribose-1-phosphate ⇌ deoxyribose-5-phosphate | cytosol | 5.4.2.7 | - | -
Deoxyribokinase | ADP + deoxyribose-5-phosphate ⇌ ATP + Thyminose | cytosol | 2.7.1.15 | - | -
glyceraldehyde ferredoxin oxidoreductase | H2O + D-Glyceraldehyde + Oxidizedferredoxin ⇌ H+ + Glycerate + Reducedferredoxin | cytosol | 1.2.7.5 | - | -

Subsystem: Pentose phosphate pathway